UMP biosynthesis via salvage pathway in Algoriphagus hitonicola

Class: Pyrimidine metabolism. Proteins placed by automatic annotation (unreviewed entries).

Other members. Genes: SAMN04487988_102277 (A0A1I2QJ73)
